Glycolysis in Cryptococcus bacillisporus

Class: Carbohydrate degradation. Proteins placed by automatic annotation (unreviewed entries).

Sub-pathway: D-glyceraldehyde 3-phosphate and glycerone phosphate from D-glucose
Step 1 of 4: hexokinase (EC 2.7.1.1); glucokinase (EC 2.7.1.2). Genes: C8YQV6
  D-glucose + ATP = D-glucose 6-phosphate + ADP + H(+) [RHEA:17825]
  a D-hexose + ATP = a D-hexose 6-phosphate + ADP + H(+) [RHEA:22740]
Step 1 of 4: hexokinase (EC 2.7.1.1). Genes: C8YQV5
  a D-hexose + ATP = a D-hexose 6-phosphate + ADP + H(+) [RHEA:22740]
  D-fructose + ATP = D-fructose 6-phosphate + ADP + H(+) [RHEA:16125]
